Xylan degradation in Candolleomyces aberdarensis

Class: Glycan degradation. Proteins placed by automatic annotation (unreviewed entries).

Other members. Genes: EST38_g12864 (A0A4Q2D246), EST38_g12200 (A0A4Q2D2Z8), EST38_g12863 (A0A4Q2D3N6), EST38_g10505 (A0A4Q2D767), EST38_g9040 (A0A4Q2DB49), EST38_g9041 (A0A4Q2DCR9), EST38_g3813 (A0A4Q2DR59), EST38_g738 (A0A4Q2E0A3)
